Pathway: RNA degradation - Rickettsiales bacterium Ac37b
KEGG pathway rbt03018
Organism: Rickettsiales bacterium Ac37b (Prokaryotes > Bacteria > Alphaproteobacteria > unclassified Rickettsiales)
Genes are placed on KEGG's reference pathway by orthology. The organism may not use every step.
Class: Genetic Information Processing > Folding, sorting and degradation

Genes:
* rppH (NOVO_03920): RNA pyrophosphohydrolase [K08311; EC 3.6.1.-]
* rne (NOVO_02255): Ribonuclease E [K08300; EC 3.1.26.12]
* eno (NOVO_05890): Enolase [K01689; EC 4.2.1.11]
* pnp (NOVO_02155): Polyribonucleotide nucleotidyltransferase [K00962; EC 2.7.7.8]
* rho (NOVO_04590): Transcription termination factor Rho [K03628]
* NOVO_08150: Ribonuclease J 1 [K12574; EC 3.1.-.-]
* dnaK (NOVO_07960): Heat shock protein 70 [K04043]
* groEL (NOVO_08195): molecular chaperone GroEL [K04077; EC 5.6.1.7]
* cca (NOVO_07920): CCA-adding enzyme [K00970; EC 2.7.7.19]
